Pathway: Butanoate metabolism - Paracoccus liaowanqingii
KEGG pathway plia00650
Organism: Paracoccus liaowanqingii (Prokaryotes > Bacteria > Alphaproteobacteria > Paracoccus)
Genes are placed on KEGG's reference pathway by orthology. The organism may not use every step.
Only part of this genome's gene assignments is listed here.
Class: Metabolism > Carbohydrate metabolism

[GABA (gamma-Aminobutyrate) shunt (module M00027, partly present)]
1) L-Glutamate => 4-Aminobutanoate. Reaction R00261.
2) 4-Aminobutanoate <=> Succinate semialdehyde. 4-Aminobutanoate + Pyruvate <=> Succinate semialdehyde + L-Alanine (R10178, EC 2.6.1.96). Catalysed by 4-aminobutyrate---pyruvate transaminase: E4191_13530, E4191_16990.
3) Succinate semialdehyde => Succinate. Succinate semialdehyde + NAD+ + H2O <=> Succinate + NADH + H+ (R00713, EC 1.2.1.16). Catalysed by succinate-semialdehyde dehydrogenase / glutarate-semialdehyde dehydrogenase: E4191_01685, E4191_05905. Alternatively: Succinate semialdehyde + NADP+ + H2O <=> Succinate + NADPH + H+ (R00714, EC 1.2.1.16, 1.2.1.79). Catalysed by succinate-semialdehyde dehydrogenase / glutarate-semialdehyde dehydrogenase: E4191_01685, E4191_05905.

[Ketone body biosynthesis, acetyl-CoA => acetoacetate/3-hydroxybutyrate/acetone (module M00088, partly present)]
1) Acetyl-CoA <=> Acetoacetyl-CoA. 2 Acetyl-CoA <=> CoA + Acetoacetyl-CoA (R00238, EC 2.3.1.9). Catalysed by acetyl-CoA C-acetyltransferase: E4191_00445, E4191_01545, E4191_02045, E4191_12535, E4191_19975.
2) Acetoacetyl-CoA + Acetyl-CoA => (S)-3-Hydroxy-3-methylglutaryl-CoA. Reaction R01978.
3) (S)-3-Hydroxy-3-methylglutaryl-CoA => Acetoacetate + Acetyl-CoA. (S)-3-Hydroxy-3-methylglutaryl-CoA <=> Acetyl-CoA + Acetoacetate (R01360, EC 4.1.3.4). Catalysed by hydroxymethylglutaryl-CoA lyase: E4191_05830, E4191_07145, E4191_15400.
4) Acetoacetate <=> (R)-3-Hydroxybutanoate. (R)-3-Hydroxybutanoate + NAD+ <=> Acetoacetate + NADH + H+ (R01361, EC 1.1.1.30). Catalysed by 3-hydroxybutyrate dehydrogenase: E4191_04345.
5) From the product of step 3: Acetoacetate => Acetone. Reaction R01366.

[Further reactions]
  Acetoacetate <=> Acetoacetyl-CoA. Succinyl-CoA + Acetoacetate <=> Succinate + Acetoacetyl-CoA (R00410, EC 2.8.3.5). Catalysed by 3-oxoacid CoA-transferase subunit A: E4191_03175; 3-oxoacid CoA-transferase subunit B: E4191_03170.
  Succinate <=> Fumarate. Quinone + Succinate <=> Hydroquinone + Fumarate (R02164, EC 1.3.5.1). Catalysed by succinate dehydrogenase flavoprotein subunit: E4191_08445; succinate dehydrogenase iron-sulfur subunit: E4191_08425; succinate dehydrogenase cytochrome b subunit: sdhC (E4191_08455).
  (R)-Malate <=> Pyruvate. (R)-Malate + NAD+ <=> Pyruvate + CO2 + NADH + H+ (R00215, EC 1.1.1.83). Catalysed by tartrate dehydrogenase/decarboxylase / D-malate dehydrogenase: E4191_14460.
  Pyruvate => (S)-2-Acetolactate. (S)-2-Acetolactate + CO2 <=> 2 Pyruvate (R00226, EC 2.2.1.6). Catalysed by acetolactate synthase I/II/III large subunit: E4191_01695, E4191_12245; acetolactate synthase I/III small subunit: ilvN (E4191_12250).
  (R)-Acetoin <=> (R,R)-Butane-2,3-diol. (R,R)-Butane-2,3-diol + NAD+ <=> (R)-Acetoin + NADH + H+ (R02946, EC 1.1.1.4). Catalysed by meso-butanediol dehydrogenase / (S,S)-butanediol dehydrogenase / diacetyl reductase: E4191_03920.
  Diacetyl => (R)-Acetoin. (R)-Acetoin + NAD+ <=> Diacetyl + NADH + H+ (R02855, EC 1.1.1.303). Catalysed by meso-butanediol dehydrogenase / (S,S)-butanediol dehydrogenase / diacetyl reductase: E4191_03920.
  Diacetyl => (S)-Acetoin. Diacetyl + NADH + H+ <=> (S)-Acetoin + NAD+ (R09078, EC 1.1.1.304). Catalysed by meso-butanediol dehydrogenase / (S,S)-butanediol dehydrogenase / diacetyl reductase: E4191_03920; meso-butanediol dehydrogenase / (S,S)-butanediol dehydrogenase / diacetyl reductase: E4191_19950.
  (S)-Acetoin <=> (S,S)-Butane-2,3-diol. (S,S)-Butane-2,3-diol + NAD+ <=> (S)-Acetoin + NADH + H+ (R03707, EC 1.1.1.76). Catalysed by meso-butanediol dehydrogenase / (S,S)-butanediol dehydrogenase / diacetyl reductase: E4191_03920; meso-butanediol dehydrogenase / (S,S)-butanediol dehydrogenase / diacetyl reductase: E4191_19950.
  Crotonoyl-CoA <=> (S)-3-Hydroxybutanoyl-CoA. (S)-3-Hydroxybutanoyl-CoA <=> Crotonoyl-CoA + H2O (R03026, EC 4.2.1.150, 4.2.1.17). Catalysed by short-chain-enoyl-CoA hydratase: E4191_15820; 3-hydroxyacyl-CoA dehydrogenase / enoyl-CoA hydratase / 3-hydroxybutyryl-CoA epimerase: E4191_12540.
  (S)-3-Hydroxybutanoyl-CoA <=> Acetoacetyl-CoA. (S)-3-Hydroxybutanoyl-CoA + NAD+ <=> Acetoacetyl-CoA + NADH + H+ (R01975, EC 1.1.1.35). Catalysed by 3-hydroxyacyl-CoA dehydrogenase / enoyl-CoA hydratase / 3-hydroxybutyryl-CoA epimerase: E4191_12540; 3-hydroxyacyl-CoA dehydrogenase: E4191_01540.
  (S)-3-Hydroxybutanoyl-CoA <=> Acetoacetyl-CoA. (S)-3-Hydroxybutanoyl-CoA + NADP+ <=> Acetoacetyl-CoA + NADPH + H+ (R01976, EC 1.1.1.157). Catalysed by 3-hydroxybutyryl-CoA dehydrogenase: E4191_13175.
  (S)-3-Hydroxybutanoyl-CoA <=> (R)-3-Hydroxybutanoyl-CoA (R03276, EC 5.1.2.3). Catalysed by 3-hydroxyacyl-CoA dehydrogenase / enoyl-CoA hydratase / 3-hydroxybutyryl-CoA epimerase: E4191_12540.
  (R)-3-Hydroxybutanoyl-CoA <=> Acetoacetyl-CoA. (R)-3-Hydroxybutanoyl-CoA + NADP+ <=> Acetoacetyl-CoA + NADPH + H+ (R01977, EC 1.1.1.36). Catalysed by acetoacetyl-CoA reductase: E4191_02040.
  (R)-3-Hydroxybutanoyl-CoA <=> Crotonoyl-CoA. (R)-3-Hydroxybutanoyl-CoA <=> Crotonoyl-CoA + H2O (R03027, EC 4.2.1.55). Catalysed by 3-hydroxybutyryl-CoA dehydratase: E4191_05380.
  (R)-3-Hydroxybutanoyl-CoA <=> Poly-beta-hydroxybutyrate. n (R)-3-Hydroxybutanoyl-CoA <=> Poly-beta-hydroxybutyrate + n CoA (R04254, EC 2.3.1.304). Catalysed by poly[(R)-3-hydroxyalkanoate] polymerase subunit PhaC: phaC (E4191_11140), phaC (E4191_23005).
  Poly-beta-hydroxybutyrate <=> (R)-3-((R)-3-Hydroxybutanoyloxy)butanoate. Poly-beta-hydroxybutyrate + H2O <=> Poly[(R)-3-hydroxybutanoate]x + (R)-3-((R)-3-Hydroxybutanoyloxy)butanoate (R05118, EC 3.1.1.75). Catalysed by poly(3-hydroxybutyrate) depolymerase: phaZ (E4191_11145).
  Maleic acid <=> Fumarate (R01087, EC 5.2.1.1). Catalysed by maleate isomerase: E4191_06405.
  meso-2,3-Butanediol <=> (R)-Acetoin. meso-2,3-Butanediol + NAD+ <=> (R)-Acetoin + NADH + H+ (R10505, EC 1.1.1.-). Catalysed by meso-butanediol dehydrogenase / (S,S)-butanediol dehydrogenase / diacetyl reductase: E4191_03920; meso-butanediol dehydrogenase / (S,S)-butanediol dehydrogenase / diacetyl reductase: E4191_19950.
